Propanoyl-CoA degradation in Carlito syrichta

Class: Metabolic intermediate metabolism. Proteins placed by automatic annotation (unreviewed entries).

Sub-pathway: succinyl-CoA from propanoyl-CoA
Step 1 of 3: propionyl-CoA carboxylase (EC 6.4.1.3). Genes: PCCA (A0A3Q0E6E2)
  propanoyl-CoA + hydrogencarbonate + ATP = (S)-methylmalonyl-CoA + ADP + phosphate + H(+) [RHEA:23720]
Step 1 of 3: propionyl-CoA carboxylase (EC 6.4.1.3). Genes: PCCA (A0A1U7TQ28)
  propanoyl-CoA + hydrogencarbonate + ATP = (S)-methylmalonyl-CoA + ADP + phosphate + H(+) [RHEA:23720]
  butanoyl-CoA + hydrogencarbonate + ATP = (2S)-ethylmalonyl-CoA + ADP + phosphate + H(+) [RHEA:59520]

Not placed at a step:
Other members. Genes: PCCA (A0A3Q0E860)
